Alpha-ribazole biosynthesis in Devosia marina

Class: Nucleoside biosynthesis. Proteins placed by automatic annotation (unreviewed entries).

Sub-pathway: alpha-ribazole from 5,6-dimethylbenzimidazole
Step 1 of 2: nicotinate-nucleotide--dimethylbenzimidazole phosphoribosyltransferase (EC 2.4.2.21). Genes: cobT (GO014_01210, A0A7X3FN66)
  5,6-dimethylbenzimidazole + nicotinate beta-D-ribonucleotide = alpha-ribazole 5'-phosphate + nicotinate + H(+) [RHEA:11196]
